Path2Models BMID000000140898: alpha-Linolenic acid metabolism
Organism: Anabaena variabilis (strain ATCC 29413 / PCC 7937)
6 reactions and 2 genes.
The model assigns no subsystems; reactions are grouped by the KEGG pathway of their KEGG reaction, so a group may be only a fragment of its pathway. Arrows are two-way because the pipeline did not curate directions.

1. R07897 (MNXR17656_i), EC 4.2.1.17, 4.2.1.74
   H2O + OPC4-trans-2-enoyl-CoA <=> OPC4-3-hydroxyacyl-CoA  (intracellular)
   Genes: MetaCyc_GCY3_3383_MONOMER
   KEGG R07897

2. R07898 (MNXR17657_i), EC 1.1.1.211, 1.1.1.35
   H(+) + NADH(2-) + OPC4-3-ketoacyl-CoA <=> OPC4-3-hydroxyacyl-CoA + NAD(+)  (intracellular)
   Genes: MetaCyc_GCY3_1126_MONOMER
   KEGG R07898

3. R07890 (MNXR17649_i), EC 1.1.1.211, 1.1.1.35
   H(+) + NADH(2-) + OPC8-3-ketoacyl-CoA <=> OPC8-3-hydroxyacyl-CoA + NAD(+)  (intracellular)
   Genes: MetaCyc_GCY3_1126_MONOMER
   KEGG R07890

4. R07889 (MNXR17648_i), EC 4.2.1.17, 4.2.1.74
   H2O + OPC8-trans-2-enoyl-CoA <=> OPC8-3-hydroxyacyl-CoA  (intracellular)
   Genes: MetaCyc_GCY3_3383_MONOMER
   KEGG R07889

5. R07894 (MNXR17653_i), EC 1.1.1.211, 1.1.1.35
   H(+) + NADH(2-) + OPC6-3-ketoacyl-CoA <=> OPC6-3-hydroxyacyl-CoA + NAD(+)  (intracellular)
   Genes: MetaCyc_GCY3_1126_MONOMER
   KEGG R07894

6. R07893 (MNXR17652_i), EC 4.2.1.17, 4.2.1.74
   H2O + OPC6-trans-2-enoyl-CoA <=> OPC6-3-hydroxyacyl-CoA  (intracellular)
   Genes: MetaCyc_GCY3_3383_MONOMER
   KEGG R07893

Genes: MetaCyc_GCY3_3383_MONOMER, MetaCyc_GCY3_1126_MONOMER